Gluconeogenesis in Lactiplantibacillus plantarum WCFS1

Class: Carbohydrate biosynthesis. Proteins placed by automatic annotation (unreviewed entries).

Member: pyruvate, water dikinase (EC 2.7.9.2). Genes: pps (lp_1912, F9UPN5)
  pyruvate + ATP + H2O = phosphoenolpyruvate + AMP + phosphate + 2 H(+) [RHEA:11364]
Member: phosphoenolpyruvate carboxykinase (ATP) (EC 4.1.1.49). Genes: pck (lp_3418, F9UU97)
  oxaloacetate + ATP = phosphoenolpyruvate + ADP + CO2 [RHEA:18617]
